MapMan bin: External stimuli response > pathogen > defense mechanisms > defensin activities > defensin (PDF1)
Species: Aquilegia oxysepala
Database: MapMan bin assignment (PLAZA 5.0)
Identifier: 26.9.3.2.1
Parent bin: External stimuli response > pathogen > defense mechanisms > defensin activities

Genes assigned to this bin (3):
- Aqoxy4G00455
- Aqoxy4G00457
- Aqoxy5G01512
